Organism: Catellatospora citrea. Proteins placed by automatic annotation (unreviewed entries).

Sub-pathway: phenylpyruvate from prephenate
Step 1 of 1: prephenate dehydratase (EC 4.2.1.51). Genes: pheA (Cci01nite_69860, A0A8J3P2V3)
  prephenate + H(+) = 3-phenylpyruvate + CO2 + H2O [RHEA:21648]

Pathway: L-phenylalanine biosynthesis (amino-acid biosynthesis) in Catellatospora citrea.
